Glycerol fermentation in Fusarium denticulatum

Class: Polyol metabolism. Proteins placed by automatic annotation (unreviewed entries).

Sub-pathway: glycerone phosphate from glycerol (oxidative route)
Step 2 of 2: glycerone kinase (EC 2.7.1.29); triokinase (EC 2.7.1.28). Genes: FDENT_5223 (A0A8H5XAJ1), FDENT_1713 (A0A8H5XHC1)
  dihydroxyacetone + ATP = dihydroxyacetone phosphate + ADP + H(+) [RHEA:15773]
  D-glyceraldehyde + ATP = D-glyceraldehyde 3-phosphate + ADP + H(+) [RHEA:13941]
